Propanoate metabolism - Sphingobacterium mizutaii
KEGG pathway smiz00640
Organism: Sphingobacterium mizutaii (Prokaryotes > Bacteria > Bacteroidota > Sphingobacterium)
The steps and any description are KEGG's general ones. This genome's genes are matched to them by orthology.
Only part of this genome's gene assignments is listed here.
Class: Metabolism > Carbohydrate metabolism

Reactions:
Propenoyl-CoA <=> 3-Hydroxypropionyl-CoA. 3-Hydroxypropionyl-CoA <=> Propenoyl-CoA + H2O (R03045, EC 4.2.1.17). Catalysed by 3-hydroxyacyl-CoA dehydrogenase / enoyl-CoA hydratase / 3-hydroxybutyryl-CoA epimerase: fadB_1 (4412673_02508).
Oxaloacetate + Propanoyl-CoA <=> 2-Methylcitrate. 2-Methylcitrate + CoA <=> Propanoyl-CoA + Oxaloacetate + H2O (R00931, EC 2.3.3.5). Catalysed by 2-methylcitrate synthase: prpC (4412673_02506).
2-Methylcitrate => (Z)-But-2-ene-1,2,3-tricarboxylate. 2-Methylcitrate <=> (Z)-But-2-ene-1,2,3-tricarboxylate + H2O (R04424, EC 4.2.1.79). Catalysed by 2-methylcitrate dehydratase: prpD (4412673_02507).
(Z)-But-2-ene-1,2,3-tricarboxylate <=> (2S,3R)-3-Hydroxybutane-1,2,3-tricarboxylate. (2S,3R)-3-Hydroxybutane-1,2,3-tricarboxylate <=> (Z)-But-2-ene-1,2,3-tricarboxylate + H2O (R04425, EC 4.2.1.99). Catalysed by aconitate hydratase A / 2-methylisocitrate dehydratase: acn (4412673_02597).
(2S,3R)-3-Hydroxybutane-1,2,3-tricarboxylate <=> Succinate. (2S,3R)-3-Hydroxybutane-1,2,3-tricarboxylate <=> Pyruvate + Succinate (R00409, EC 4.1.3.30). Catalysed by methylisocitrate lyase: prpB (4412673_02505).
Propanoyl-CoA <=> Propionyladenylate. Propionyladenylate + CoA <=> AMP + Propanoyl-CoA (R00926, EC 6.2.1.1). Catalysed by acetyl-CoA synthetase: acsA (4412673_00563).
Propionyladenylate <=> Propanoate. ATP + Propanoate <=> Diphosphate + Propionyladenylate (R01354, EC 6.2.1.1). Catalysed by acetyl-CoA synthetase: acsA.
Enzyme N6-(dihydrolipoyl)lysine => Enzyme N6-(lipoyl)lysine. Enzyme N6-(dihydrolipoyl)lysine + NAD+ <=> Enzyme N6-(lipoyl)lysine + NADH + H+ (R07618, EC 1.8.1.4). Catalysed by dihydrolipoyl dehydrogenase: lpd (4412673_00640), 4412673_00643.
Acetyl-CoA => Malonyl-CoA. ATP + Acetyl-CoA + HCO3- <=> ADP + Orthophosphate + Malonyl-CoA (R00742, EC 6.4.1.2). Catalysed by acetyl-CoA carboxylase, biotin carboxylase subunit: accC (4412673_00712); acetyl-CoA carboxylase carboxyl transferase subunit alpha: accA (4412673_01985); acetyl-CoA carboxylase carboxyl transferase subunit beta: accD (4412673_00535); acetyl-CoA carboxylase biotin carboxyl carrier protein: accB (4412673_00713).
Succinate <=> Succinyl-CoA. ATP + Succinate + CoA <=> ADP + Orthophosphate + Succinyl-CoA (R00405, EC 6.2.1.5). Catalysed by succinyl-CoA synthetase alpha subunit: sucD (4412673_03156); succinyl-CoA synthetase beta subunit: sucC (4412673_03309).
Glycerone phosphate => Methylglyoxal. Glycerone phosphate <=> Methylglyoxal + Orthophosphate (R01016, EC 4.2.3.3). Catalysed by methylglyoxal synthase: mgsA (4412673_01989).

Modules complete in this genome:
Methylcitrate cycle (M00982)
